Organism: Drosophila melanogaster

Receptors in cell-cell communication lists:
1. CG32225: listed by FlyPhoneDB2; other; low rank; prediction
2. Nep4 (Neprilysin-4): listed by FlyPhoneDB2; other; low rank; prediction
3. Spase22-23 (Signal peptidase complex subunit 3): listed by FlyPhoneDB2; other; low rank; prediction
4. Tapdelta: listed by FlyPhoneDB2; other; low rank; prediction
5. babo (Receptor protein serine/threonine kinase babo): listed by FlyPhoneDB2; other; low rank; prediction
6. fj (Extracellular serine/threonine protein kinase four-jointed): listed by FlyPhoneDB2; other; low rank; prediction
7. flz (Serine protease filzig): listed by FlyPhoneDB2; other; low rank; prediction
8. l(1)G0289: listed by FlyPhoneDB2; other; low rank; prediction
9. pip (Uronyl 2-sulfotransferase homolog pip): listed by FlyPhoneDB2; other; low rank; prediction
10. wdp (Protein windpipe): listed by FlyPhoneDB2; other; low rank; prediction

Ligand: Vm32E
Protein name: Vitelline membrane protein Vm32E